One subsystem of EMBL GEMs Collinsella phocaeensis Marseille P3245, a genome-scale metabolic model of Collinsella phocaeensis Marseille P3245: 4 reactions.
The model file names no subsystems; reactions are grouped by the subsystem or pathway that their identifiers have in BiGG, VMH, KEGG or MetaCyc, so a group may be only a fragment of its pathway.

1. FAO10
   ATP + 9 CoA + 7 FAD + 8 H2O + 8 NAD+ + Octadecenoate (n-C18:1) → 9 Acetyl-CoA + AMP + 7 FADH2 + 8 H+ + 8 NADH + Diphosphate  (cytosol)

2. FAO11
   ATP + 8 CoA + 6 FAD + 7 H2O + Hexadecenoate (n-C16:1) + 7 NAD+ → 8 Acetyl-CoA + AMP + 6 FADH2 + 7 H+ + 7 NADH + Diphosphate  (cytosol)

3. Fatty acid oxidation (octadecanoate)
   ATP + 9 CoA + 8 FAD + 8 H2O + 8 NAD+ + Octadecanoate (n-C18:0) → 9 Acetyl-CoA + AMP + 8 FADH2 + 8 H+ + 8 NADH + Diphosphate  (cytosol)

4. Fatty acid synthase  n C140, EC 2.3.1.85
   Dodecanoate (n-C12:0) + 3 H+ + Malonyl-CoA + 2 NADPH → CO2 + CoA + H2O + 2 NADP+ + Tetradecanoate (n-C14:0)  (cytosol)

Subsystem: Fatty Acid Metabolism